A KEGG organism pathway
Organism: Corynebacterium striatum (Prokaryotes > Bacteria > Actinomycetota > Corynebacterium)
Genes are placed on KEGG's reference pathway by orthology. The organism may not use every step.

Reaction sequence 1 (genes listed for only part of it):
Step 1: D-Glucose 1-phosphate => UDP-glucose. Reaction R00289. No gene is listed for this step.
Step 2: UDP-glucose => UDP-6-sulfoquinovose. UDP-glucose + Sulfite <=> UDP-6-sulfoquinovose + H2O (R05775, EC 3.13.1.1). Catalysed by UDP-sulfoquinovose synthase: CBE89_09210.
Step 3: UDP-6-sulfoquinovose + 1,2-Diacyl-sn-glycerol => Sulfoquinovosyldiacylglycerol. UDP-6-sulfoquinovose + 1,2-Diacyl-sn-glycerol <=> Sulfoquinovosyldiacylglycerol + UDP (R06867). Catalysed by sulfoquinovosyltransferase: CBE89_09215.

Further reactions:
* 1-Acyl-sn-glycerol 3-phosphate => Phosphatidate. Phosphatidate + CoA <=> 1-Acyl-sn-glycerol 3-phosphate + Acyl-CoA (R02241, EC 2.3.1.51). Catalysed by 1-acyl-sn-glycerol-3-phosphate acyltransferase: CBE89_04995.
* 1,2-Diacyl-sn-glycerol => Triacylglycerol. Triacylglycerol + CoA <=> 1,2-Diacyl-sn-glycerol + Acyl-CoA (R02251, EC 2.3.1.20). Catalysed by diacylglycerol O-acyltransferase / trehalose O-mycolyltransferase / mycolyltransferase Ag85: CBE89_02100.
* sn-Glycerol 3-phosphate => Glycerol. sn-Glycerol 3-phosphate + H2O <=> Glycerol + Orthophosphate (R00841, EC 3.1.3.21). Catalysed by glycerol-1-phosphatase: CBE89_06900.
* Glycerol => sn-Glycerol 3-phosphate. ATP + Glycerol <=> ADP + sn-Glycerol 3-phosphate (R00847, EC 2.7.1.30). Catalysed by glycerol kinase: CBE89_02050.
* Glycerone => Glycerone phosphate. Phosphoenolpyruvate + Glycerone <=> Pyruvate + Glycerone phosphate (R01012, EC 2.7.1.121). Catalysed by phosphoenolpyruvate---glycerone phosphotransferase subunit DhaK: CBE89_06225; phosphoenolpyruvate---glycerone phosphotransferase subunit DhaL: CBE89_06230; phosphoenolpyruvate---glycerone phosphotransferase subunit DhaM: CBE89_06235.
* D-Glycerate => 2-Phospho-D-glycerate. D-Glycerate + ATP <=> 2-Phospho-D-glycerate + ADP (R08572, EC 2.7.1.165). Catalysed by glycerate 2-kinase: CBE89_05380.
* Glycerol <=> D-Glyceraldehyde. Glycerol + NADP+ <=> D-Glyceraldehyde + NADPH + H+ (R01041, EC 1.1.1.2). Catalysed by alcohol dehydrogenase (NADP+): CBE89_07940.

This pathway is Glycerolipid metabolism - Corynebacterium striatum.
KEGG pathway cstr00561
Class: Metabolism > Lipid metabolism
